One subsystem of EMBL GEMs Thalassobaculum salexigens DSM 19539, a genome-scale metabolic model of Thalassobaculum salexigens DSM 19539: 42 reactions and 28 genes.
The model file names no subsystems; reactions are grouped by the subsystem or pathway that their identifiers have in BiGG, VMH, KEGG or MetaCyc, so a group may be only a fragment of its pathway.

- Arsenate + 2 Reduced glutathione → Arsenite + Oxidized glutathione + H2O in the cytosol. Arsenate reductase (EC 1.20.4.1), encoded by WP_028793052.1.
- Calcium [cytosol] + Sodium [periplasm] ⇌ Sodium [cytosol] + Calcium [periplasm]. Calcium / sodium antiporter (1:1), encoded by WP_028793804.1.
- H+ [cytosol] + 2 Chloride [periplasm] → 2 Chloride [cytosol] + H+ [periplasm]. Chloride transport out via proton antiport (2:1) (periplasm), no gene assigned.
- 4 Cu+ + 4 H+ + O2 → 4 Cu2+ + 2 H2O in the periplasm. Cuprous Oxidase (Cu+1) (EC 1.16.3), encoded by WP_028793067.1 or WP_028794500.1.
- Cu2+ [periplasm] → Cu2+ [cytosol]. Copper transport in via permease (no H+), encoded by WP_051243855.1.
- ATP [cytosol] + Cu2+ [cytosol] + H2O [cytosol] → ADP [cytosol] + H+ [cytosol] + Phosphate [cytosol] + Cu2+ [periplasm]. Copper (Cu+2) ABC transporter (periplasm) (EC 3.6.3.4), encoded by WP_028793179.1 or WP_028793227.1.
- ATP [cytosol] + H2O [cytosol] + Fe2+ [periplasm] → ADP [cytosol] + Fe2+ [cytosol] + H+ [cytosol] + Phosphate [cytosol]. Iron (II) transport via ABC system (periplasm), encoded by WP_028794741.1 or WP_028794839.1 or WP_084618951.1.
- Fe2+ [periplasm] → Fe2+ [cytosol]. Iron (+2) transport in via permease (no H+), encoded by WP_051243855.1.
- ATP [cytosol] + H2O [cytosol] + Fe-enterobactin [periplasm] → ADP [cytosol] + Fe-enterobactin [cytosol] + H+ [cytosol] + Phosphate [cytosol]. Fe-enterobactin transport via ABC system (periplasm) (EC 3.6.3.34), no gene assigned.
- 2 Fe-enterobactin + Reduced FMN → 2 Enterochelin + 2 Fe2+ + FMN + 2 H+ in the cytosol. Fe-enterobactin reduction (Fe(III)-unloading), no gene assigned.
- Enterochelin [periplasm] + H+ [periplasm] → H+ [cytosol] + Enterochelin [extracellular space]. Enterochelin transport (secretion periplasm), encoded by WP_028794791.1.
- 4 Fe2+ + 4 H+ + O2 → 4 Fe3+ + 2 H2O in the periplasm. Ferroxidase (EC 1.16.3.1), encoded by WP_028793067.1 or WP_028794500.1.
- ATP [cytosol] + H2O [cytosol] + Fe3+ [periplasm] → ADP [cytosol] + Fe3+ [cytosol] + H+ [cytosol] + Phosphate [cytosol]. Iron (III) transport via ABC system (periplasm to cytoplasm) (EC 3.6.3.30), encoded by WP_028794695.1 and WP_051244215.1 and WP_051245094.1.
- ATP [cytosol] + H2O [cytosol] + Hg2+ [cytosol] → ADP [cytosol] + H+ [cytosol] + Phosphate [cytosol] + Hg2+ [periplasm]. Mercury (Hg+2) ABC transporter (periplasm), encoded by WP_028793179.1.
- ATP [cytosol] + H2O [cytosol] + Magnesium [periplasm] → ADP [cytosol] + H+ [cytosol] + Magnesium [cytosol] + Phosphate [cytosol]. Magnesium (Mg+2) ABC transporter (ubtake, periplasm) (EC 3.6.3.2), encoded by WP_051244869.1.
- ATP [cytosol] + H2O [cytosol] + Molybdate [periplasm] → ADP [cytosol] + H+ [cytosol] + Molybdate [cytosol] + Phosphate [cytosol]. Molybdate transport via ABC system (periplasm) (EC 3.6.3.29), no gene assigned.
- Sodium [cytosol] + 2 H+ [periplasm] → 2 H+ [cytosol] + Sodium [periplasm]. Sodium proton antiporter (H:NA is 2) (periplasm), encoded by WP_028793036.1.
- Sodium [cytosol] + H+ [periplasm] → H+ [cytosol] + Sodium [periplasm]. Sodium transport out via proton antiport (cytoplasm to periplasm), encoded by WP_028794550.1 or WP_028795162.1 or WP_028796317.1.
- Ammonium [periplasm] ⇌ Ammonium [cytosol]. Ammonia reversible transport (periplasm), spontaneous (no gene).
- H+ [periplasm] + Nitrite [periplasm] ⇌ H+ [cytosol] + Nitrite [cytosol]. Nitrite transport in via proton symport, reversible (periplasm), encoded by WP_028794922.1.
- O2 [periplasm] ⇌ O2 [cytosol]. O2 transport via diffusion (periplasm), spontaneous (no gene).
- ATP [cytosol] + H2O [cytosol] + Salmochelin-S4-Fe-III [periplasm] → ADP [cytosol] + H+ [cytosol] + Phosphate [cytosol] + Salmochelin-S4-Fe-III [cytosol]. Salmochelin S4 Fe III transport via ABC system periplasm, no gene assigned.
- Reduced FMN + 2 Salmochelin-S4-Fe-III → 2 Fe2+ + FMN + 2 H+ + 2 Salmochelin-S4 in the cytosol. Salmochelin S4 Fe III reduction Fe III unloading, no gene assigned.
- H+ [periplasm] + Salmochelin-S4 [periplasm] → H+ [cytosol] + Salmochelin-S4 [extracellular space]. Salmochelin S4 transport secretion periplasm, no gene assigned.
- H+ [periplasm] + Sulfate [periplasm] → H+ [cytosol] + Sulfate [cytosol]. Sulfate transport in via proton symport (periplasm to cytoplasm), no gene assigned.
- ATP [cytosol] + Cadmium [cytosol] + H2O [cytosol] → ADP [cytosol] + H+ [cytosol] + Phosphate [cytosol] + Cadmium [periplasm]. Cadmium (Cd+2) ABC transporter (periplasm) (EC 3.6.3.46), encoded by WP_028793179.1.
- Cadmium [periplasm] → Cadmium [cytosol]. Cadmium (+2) transport in via permease (no H+), encoded by WP_051243855.1.
- Cadmium [cytosol] + H+ [periplasm] → H+ [cytosol] + Cadmium [periplasm]. Cadmium (Cd+2) transport out via proton antiport (periplasm), encoded by WP_018065776.1 or WP_028794625.1.
- ATP [cytosol] + Co2+ [cytosol] + H2O [cytosol] → ADP [cytosol] + H+ [cytosol] + Phosphate [cytosol] + Co2+ [periplasm]. Cobalt (Co+2) ABC transporter (periplasm), encoded by WP_028793179.1.
- Co2+ [periplasm] → Co2+ [cytosol]. Cobalt transport in via permease (no H+), encoded by WP_051243855.1.
- Co2+ [cytosol] + H+ [periplasm] → H+ [cytosol] + Co2+ [periplasm]. Cobalt (Co+2) transport out via proton antiport (periplasm), encoded by WP_018065776.1 or WP_028794625.1.
- H+ [periplasm] + Potassium [periplasm] → H+ [cytosol] + Potassium [cytosol]. Potassium transport in via proton symport (periplasm), encoded by WP_028794843.1 or (WP_028793550.1 and WP_028794843.1).
- Potassium [cytosol] + H+ [periplasm] → H+ [cytosol] + Potassium [periplasm]. Potassium transport out via proton antiport (periplasm), encoded by WP_028794550.1 or WP_028796317.1 or WP_051244257.1.
- Mn2+ [cytosol] + H+ [periplasm] → H+ [cytosol] + Mn2+ [periplasm]. Manganese (Mn+2) transport out via proton antiport (periplasm), encoded by WP_018065776.1 or WP_028794625.1.
- Mn2+ [periplasm] → Mn2+ [cytosol]. Manganese transport in via permease (no H+), encoded by WP_051243855.1.
- ATP [cytosol] + H2O [cytosol] + Nickel [cytosol] → ADP [cytosol] + H+ [cytosol] + Phosphate [cytosol] + Nickel [periplasm]. Nickle (Ni+2) ABC transporter (periplasm) (EC 3.6.3.24), encoded by WP_028793179.1.
- Nickel [periplasm] → Nickel [cytosol]. Nickel (+2) transport in via permease (no H+), no gene assigned.
- Nickel [cytosol] + H+ [periplasm] → H+ [cytosol] + Nickel [periplasm]. Nickle (Ni+2) transport out via proton antiport (periplasm), encoded by WP_018065776.1 or WP_028794625.1.
- ATP [cytosol] + H2O [cytosol] + Zinc [cytosol] → ADP [cytosol] + H+ [cytosol] + Phosphate [cytosol] + Zinc [periplasm]. Zinc (Zn+2) ABC transporter, efflux (periplasm) (EC 3.6.3.5), encoded by WP_028793179.1.
- Zinc [periplasm] → Zinc [cytosol]. Zinc transport in via permease (no H+), encoded by WP_051243855.1.
- Zinc [cytosol] + H+ [periplasm] → H+ [cytosol] + Zinc [periplasm]. Zinc (Zn+2) transport out via proton antiport (periplasm), encoded by WP_018065776.1 or WP_028794625.1.
- ATP [cytosol] + H2O [cytosol] + Zinc [periplasm] → ADP [cytosol] + H+ [cytosol] + Phosphate [cytosol] + Zinc [cytosol]. Zinc (Zn+2) transport via ABC system (periplasm) (EC 3.6.3.5), encoded by WP_028795121.1 and WP_028795123.1 and WP_051244923.1.

Genes: WP_028793052.1, WP_028793804.1, WP_028793179.1, WP_018065776.1, WP_028794625.1, WP_051243855.1, WP_028793067.1, WP_028794500.1, WP_028793227.1, WP_028794741.1, WP_028794839.1, WP_084618951.1, WP_028794695.1, WP_051244215.1, WP_051245094.1, WP_028794791.1, WP_028794843.1, WP_028793550.1, WP_028794550.1, WP_028796317.1, WP_051244257.1, WP_051244869.1, WP_028793036.1, WP_028795162.1, WP_028794922.1, WP_028795121.1, WP_028795123.1, WP_051244923.1

Subsystem: Inorganic Ion Transport and Metabolism